Pyridoxal phosphate biosynthesis in Methylorubrum extorquens AM1

Genome GCF_000022685.1 (Alphaproteobacteria); 6 of 8 orthologous groups present.

- PdxB, 4-phosphoerythronate dehydrogenase (COG1052; EC 1.1.1.290): MEXAM1_RS01605 (WP_003604009.1, 334 aa), MEXAM1_RS08260 (WP_003597638.1, 314 aa), MEXAM1_RS22670 (WP_003600131.1, 336 aa), MEXAM1_RS22695 (WP_003604547.1, 324 aa), MEXAM1_RS26895 (WP_012753704.1, 337 aa), MEXAM1_RS30880 (WP_003596049.1, 339 aa)
  4-phospho-D-erythronate + NAD(+) = (R)-3-hydroxy-2-oxo-4-phosphooxybutanoate + NADH + H(+)
- dxs, Deoxyxylulose-5-phosphate synthase (COG1154; EC 2.2.1.7): MEXAM1_RS08680 (WP_043766753.1, 657 aa), MEXAM1_RS22255 (WP_015857457.1, 658 aa)
  D-glyceraldehyde 3-phosphate + pyruvate + H(+) = 1-deoxy-D-xylulose 5-phosphate + CO2
- pdxA, 4-hydroxy-L-threonine phosphate dehydrogenase PdxA (COG1995; EC 1.1.1.262): MEXAM1_RS18385 (WP_003604755.1, 349 aa)
  4-(phosphooxy)-L-threonine + NAD(+) = 3-amino-2-oxopropyl phosphate + CO2 + NADH
- pdxJ, Pyridoxine 5'-phosphate synthase PdxJ (COG0854; EC 2.6.99.2): MEXAM1_RS10720 (WP_003598775.1, 249 aa)
  3-amino-2-oxopropyl phosphate + 1-deoxy-D-xylulose 5-phosphate = pyridoxine 5'-phosphate + phosphate + 2 H2O + H(+)
- pdxK, Pyridoxal/pyridoxine/pyridoxamine kinase (COG2240; EC 2.7.1.35): MEXAM1_RS13475 (WP_003597787.1, 283 aa)
  pyridoxal + ATP = pyridoxal 5'-phosphate + ADP + H(+)
- pdxH, Pyridoxine/pyridoxamine 5'-phosphate oxidase (COG0259; EC 1.4.3.5): MEXAM1_RS22000 (WP_003604871.1, 198 aa), MEXAM1_RS22185 (WP_003605469.1, 214 aa)
  (1) pyridoxamine 5'-phosphate + O2 + H2O = pyridoxal 5'-phosphate + H2O2 + NH4(+). (2) pyridoxine 5'-phosphate + O2 = pyridoxal 5'-phosphate + H2O2
Not found in this genome: SNZ1 (COG0214), SNZ2 (COG0311)
